# Rnase6
Organism: Rattus norvegicus (translated from human by orthology)
Evidence: text mining, prediction, high-throughput screens or automatic expansion of pathway diagrams; not curated as such by hand
Identifier: F7ETH7

Text-mined or predicted regulation:
1. Transcription factors without a cited paper, each regulates transcription of Rnase6: Ets1, Foxa1, Gata2, Prdm14 [PAZAR, DoRothEA confidence D]; Spi1 [ARACNe-GTEx, ENCODE-proximal, PAZAR, DoRothEA confidence D]